Organism: Breoghania L-A4, genome GCF_003432385.1 (Alphaproteobacteria); 12 of 12 orthologous groups of one pathway present.

- ModA, ABC-type molybdate transport system, periplasmic component (COG0725): D1F64_RS20530 (WP_117413944.1, 264 aa)
- ModB, ABC-type molybdate transport system, permease component (COG4149): D1F64_RS20525 (WP_117413943.1, 234 aa)
- ModC, ABC-type molybdate transport system, ATPase component (COG4148): D1F64_RS20520 (WP_117413942.1, 367 aa)
- MoaA, GTP 3',8-cyclase MoaA (COG2896; EC 4.1.99.22): D1F64_RS08890 (WP_117412153.1, 359 aa)
  GTP + AH2 + S-adenosyl-L-methionine = (8S)-3',8-cyclo-7,8-dihydroguanosine 5'-triphosphate + 5'-deoxyadenosine + L-methionine + A + H(+)
- MoaC, Molybdenum cofactor biosynthesis enzyme MoaC (COG0315; EC 4.6.1.17): D1F64_RS10605 (WP_117412420.1, 164 aa)
  (8S)-3',8-cyclo-7,8-dihydroguanosine 5'-triphosphate = cyclic pyranopterin phosphate + diphosphate
- MoaE, Molybdopterin synthase catalytic subunit MoaE (COG0314; EC 2.8.1.12): D1F64_RS17260 (WP_117413423.1, 166 aa)
  2 [molybdopterin-synthase sulfur-carrier protein]-C-terminal-Gly-aminoethanethioate + cyclic pyranopterin phosphate + H2O = molybdopterin + 2 [molybdopterin-synthase sulfur-carrier protein]-C-terminal Gly-Gly + 2 H(+)
- MoaD, Molybdopterin synthase sulfur carrier subunit MoaD (COG1977; EC 2.8.1.12): D1F64_RS17255 (WP_117413422.1, 83 aa)
  2 [molybdopterin-synthase sulfur-carrier protein]-C-terminal-Gly-aminoethanethioate + cyclic pyranopterin phosphate + H2O = molybdopterin + 2 [molybdopterin-synthase sulfur-carrier protein]-C-terminal Gly-Gly + 2 H(+)
- MobA, Molybdopterin-guanine dinucleotide biosynthesis protein A (COG0746; EC 2.7.7.77): D1F64_RS08675 (WP_117412117.1, 215 aa)
  Mo-molybdopterin + GTP + H(+) = Mo-molybdopterin guanine dinucleotide + diphosphate
- MobB, Molybdopterin-guanine dinucleotide biosynthesis adapter protein (COG1763): D1F64_RS08670 (WP_117412116.1, 178 aa)
- ThiF, Molybdopterin biosynthesis adenylyltransferase (COG0476; EC 2.7.7.80): D1F64_RS00595 (WP_117410826.1, 268 aa), D1F64_RS18845 (WP_117413670.1, 579 aa)
  [molybdopterin-synthase sulfur-carrier protein]-C-terminal Gly-Gly + ATP + H(+) = [molybdopterin-synthase sulfur-carrier protein]-C-terminal Gly-Gly-AMP + diphosphate
- MoeA, Molybdopterin Mo-transferase (COG0303; EC 2.10.1.1): D1F64_RS01975 (WP_117411053.1, 545 aa), D1F64_RS08665 (WP_117412115.1, 431 aa), D1F64_RS10600 (WP_117412419.1, 401 aa)
  adenylyl-molybdopterin + molybdate = Mo-molybdopterin + AMP + H(+)
- MoaB, Molybdopterin adenylyltransferase MoaB/MogA (COG0521; EC 2.7.7.75): D1F64_RS05050 (WP_117411530.1, 185 aa)
  molybdopterin + ATP + H(+) = adenylyl-molybdopterin + diphosphate

Pathway or system: Molybdopterin biosynthesis.
